IMP biosynthesis via salvage pathway in Clostridium putrefaciens

Class: Purine metabolism. Proteins placed by automatic annotation (unreviewed entries).

Sub-pathway: IMP from hypoxanthine
Step 1 of 1: hypoxanthine phosphoribosyltransferase (EC 2.4.2.8). Genes: hprT (NCTC9836_01744, A0A381J8T3)
  IMP + diphosphate = hypoxanthine + 5-phospho-alpha-D-ribose 1-diphosphate [RHEA:17973]
  GMP + diphosphate = guanine + 5-phospho-alpha-D-ribose 1-diphosphate [RHEA:25424]
Step 1 of 1: hypoxanthine phosphoribosyltransferase (EC 2.4.2.8). Genes: hpt (NCTC9836_02712, A0A381JAT4)
  GMP + diphosphate = guanine + 5-phospho-alpha-D-ribose 1-diphosphate [RHEA:25424]
  IMP + diphosphate = hypoxanthine + 5-phospho-alpha-D-ribose 1-diphosphate [RHEA:17973]
